A KEGG organism pathway
Organism: Epidermidibacterium keratini (Prokaryotes > Bacteria > Actinomycetota > Epidermidibacterium)
The steps and any description are KEGG's general ones. This genome's genes are matched to them by orthology.

[Reaction sequence 1 (genes listed for only part of it)]
1. Chorismate <=> Isochorismate (R01717, EC 5.4.4.2). Catalysed by menaquinone-specific isochorismate synthase: EK0264_05360.
2. Isochorismate => 2-Succinyl-5-enolpyruvyl-6-hydroxy-3-cyclohexene-1-carboxylate. Isochorismate + 2-Oxoglutarate <=> 2-Succinyl-5-enolpyruvyl-6-hydroxy-3-cyclohexene-1-carboxylate + CO2 (R08165, EC 2.2.1.9). Catalysed by 2-succinyl-5-enolpyruvyl-6-hydroxy-3-cyclohexene-1-carboxylate synthase: menD (EK0264_05370).
3. 2-Succinyl-5-enolpyruvyl-6-hydroxy-3-cyclohexene-1-carboxylate => (1R,6R)-6-Hydroxy-2-succinylcyclohexa-2,4-diene-1-carboxylate. Reaction R08166. No gene is listed for this step.
4. (1R,6R)-6-Hydroxy-2-succinylcyclohexa-2,4-diene-1-carboxylate => 2-Succinylbenzoate. 2-Succinylbenzoate + H2O <=> (1R,6R)-6-Hydroxy-2-succinylcyclohexa-2,4-diene-1-carboxylate (R04031, EC 4.2.1.113). Catalysed by o-succinylbenzoate synthase: EK0264_05375.
5. 2-Succinylbenzoate => 2-Succinylbenzoyl-CoA. ATP + 2-Succinylbenzoate + CoA <=> AMP + Diphosphate + 2-Succinylbenzoyl-CoA (R04030, EC 6.2.1.26). Catalysed by o-succinylbenzoate---CoA ligase: EK0264_05385.
6. 2-Succinylbenzoyl-CoA <=> 1,4-Dihydroxy-2-naphthoyl-CoA. 2-Succinylbenzoyl-CoA <=> 1,4-Dihydroxy-2-naphthoyl-CoA + H2O (R07263, EC 4.1.3.36). Catalysed by naphthoate synthase: EK0264_05380.
7. 1,4-Dihydroxy-2-naphthoyl-CoA => 1,4-Dihydroxy-2-naphthoate. Reaction R07262. No gene is listed for this step.
8. 1,4-Dihydroxy-2-naphthoate + all-trans-Polyprenyl diphosphate => Demethylmenaquinol. all-trans-Polyprenyl diphosphate + 1,4-Dihydroxy-2-naphthoate <=> Demethylmenaquinol + Diphosphate + CO2 (R10757, EC 2.5.1.74). Catalysed by 1,4-dihydroxy-2-naphthoate polyprenyltransferase: EK0264_16780.
9. Demethylmenaquinol => Menaquinol. Demethylmenaquinol + S-Adenosyl-L-methionine <=> Menaquinol + S-Adenosyl-L-homocysteine (R09736, EC 2.1.1.163). Catalysed by demethylmenaquinone methyltransferase / 2-methoxy-6-polyprenyl-1,4-benzoquinol methylase: EK0264_05325.

[Further reactions]
* 2-Methoxy-6-all-trans-polyprenyl-1,4-benzoquinol => 5-Methoxy-2-methyl-3-(all-trans-polyprenyl)benzene-1,4-diol. S-Adenosyl-L-methionine + 2-Methoxy-6-all-trans-polyprenyl-1,4-benzoquinol <=> S-Adenosyl-L-homocysteine + 5-Methoxy-2-methyl-3-(all-trans-polyprenyl)benzene-1,4-diol (R09737, EC 2.1.1.201). Catalysed by demethylmenaquinone methyltransferase / 2-methoxy-6-polyprenyl-1,4-benzoquinol methylase: EK0264_05325.
* 6-Amino-6-deoxyfutalosine => Futalosine. 6-Amino-6-deoxyfutalosine + H2O <=> Futalosine + Ammonia (R10695, EC 3.5.4.40). Catalysed by aminodeoxyfutalosine deaminase: EK0264_10040.
* Phylloquinone => Phylloquinol. Phylloquinone + NADH + H+ <=> Phylloquinol + NAD+ (R03816, EC 1.6.5.2). Catalysed by NAD(P)H dehydrogenase (quinone): EK0264_06145; NAD(P)H dehydrogenase (quinone): wrbA (EK0264_11120), wrbA (EK0264_04655); NAD(P)H dehydrogenase (quinone): EK0264_00875.
* Menaquinone => Menaquinol. Menaquinone + H+ + NADH <=> Menaquinol + NAD+ (R02964, EC 1.6.5.2). Catalysed by NAD(P)H dehydrogenase (quinone): EK0264_06145; NAD(P)H dehydrogenase (quinone): wrbA; NAD(P)H dehydrogenase (quinone): EK0264_00875.
* 3-(4-Hydroxyphenyl)pyruvate => Homogentisate. 3-(4-Hydroxyphenyl)pyruvate + Oxygen <=> Homogentisate + CO2 (R02521, EC 1.13.11.27). Catalysed by 4-hydroxyphenylpyruvate dioxygenase: hppD (EK0264_01965).
* 2-Polyprenyl-6-methoxy-1,4-benzoquinone + S-Adenosyl-L-methionine <=> 2-Polyprenyl-3-methyl-6-methoxy-1,4-benzoquinone + S-Adenosyl-L-homocysteine (R08774). Catalysed by demethylmenaquinone methyltransferase / 2-methoxy-6-polyprenyl-1,4-benzoquinol methylase: EK0264_05325.

This pathway is Ubiquinone and other terpenoid-quinone biosynthesis - Epidermidibacterium keratini.
KEGG pathway eke00130
Class: Metabolism > Metabolism of cofactors and vitamins
